One subsystem of AGORA2 Ralstonia sp 5 7 47FAA, a genome-scale metabolic model of Ralstonia sp 5 7 47FAA, version 2.01: 8 reactions and 9 genes.

1. galactonate dehydratase, EC 4.2.1.6
   D-Galactonate → 2-Dehydro-3-deoxy-D-galactonate + H2O  (cytosol)
   Genes: 658664.3.peg.4611
   MetaNetX MNXR2500

2. 2-dehydro-3-deoxygalactonokinase, EC 2.7.1.58
   2-Dehydro-3-deoxy-D-galactonate + ATP → 2-Dehydro-3-deoxy-D-galactonate 6-phosphate + ADP + H+  (cytosol)
   Genes: 658664.3.peg.4603
   MetaNetX MNXR33792

3. 2-dehydro-3-deoxy-6-phosphogalactonate aldolase, EC 4.1.2.21
   2-Dehydro-3-deoxy-D-galactonate 6-phosphate ⇌ Glyceraldehyde 3-phosphate + Pyruvate  (cytosol)
   Genes: 658664.3.peg.4610
   MetaNetX MNXR55208

4. b-galactosidase, EC 3.2.1.23
   H2O + Lactose → D-Galactose + D-glucose  (cytosol)
   MetaNetX MNXR93705

5. Galactokinase, EC 2.7.1.6
   ATP + D-Galactose → ADP + D-galactopyranose 1-phosphate + H+  (cytosol)
   MetaNetX MNXR32659

6. UDPglucose-Hexose-1-Phosphate Uridylyltransferase, EC 2.7.7.12
   D-galactopyranose 1-phosphate + UDPglucose ⇌ D-Glucose 1-phosphate + UDP-D-galactose(2-)  (cytosol)
   KEGG R00955; MetaNetX MNXR105090

7. UTP-Glucose-1-Phosphate Uridylyltransferase, EC 2.7.7.9
   D-Glucose 1-phosphate + H+ + UTP ⇌ Diphosphate + UDPglucose  (cytosol)
   Genes: 658664.3.peg.245 or 658664.3.peg.3153
   MetaNetX MNXR69105

8. UDPglucose 4-Epimerase, EC 5.1.3.2
   UDPglucose ⇌ UDP-D-galactose(2-)  (cytosol)
   Genes: 658664.3.peg.312 or 658664.3.peg.4022 or (658664.3.peg.4245 and 658664.3.peg.893)
   KEGG R00291; MetaNetX MNXR105057

Genes: 658664.3.peg.4603, 658664.3.peg.4610, 658664.3.peg.4611, 658664.3.peg.245, 658664.3.peg.3153, 658664.3.peg.312, 658664.3.peg.4022, 658664.3.peg.4245, 658664.3.peg.893

Subsystem: Galactose metabolism